# PCDHGB1
Organism: Canis lupus familiaris

Receptors in cell-cell communication lists:
1. PCDHGB1: listed by ConnectomeDB2025; inferred from the human pair; PMID 25171406